# Aminoacyl-tRNA biosynthesis - Massilia sp. WG5
KEGG pathway masw00970
Organism: Massilia sp. WG5 (Prokaryotes > Bacteria > Betaproteobacteria > Massilia)
The steps and any description are KEGG's general ones. This genome's genes are matched to them by orthology.
Class: Genetic Information Processing > Translation

## Reactions
* L-Tyrosine => L-Tyrosyl-tRNA(Tyr). ATP + L-Tyrosine + tRNA(Tyr) <=> AMP + Diphosphate + L-Tyrosyl-tRNA(Tyr) (R02918, EC 6.1.1.1). Catalysed by tyrosyl-tRNA synthetase: AM586_05065.
* L-Alanine => L-Alanyl-tRNA. ATP + L-Alanine + tRNA(Ala) <=> AMP + Diphosphate + L-Alanyl-tRNA (R03038, EC 6.1.1.7). Catalysed by alanyl-tRNA synthetase: AM586_07685.
* L-Arginine => L-Arginyl-tRNA(Arg). ATP + L-Arginine + tRNA(Arg) <=> AMP + Diphosphate + L-Arginyl-tRNA(Arg) (R03646, EC 6.1.1.19). Catalysed by arginyl-tRNA synthetase: argS (AM586_04865).
* L-Asparaginyl-tRNA(Asn) => L-Aspartyl-tRNA(Asn). L-Asparaginyl-tRNA(Asn) + L-Glutamate + Orthophosphate + ADP <=> L-Aspartyl-tRNA(Asn) + L-Glutamine + ATP + H2O (R04212, EC 6.3.5.6). Catalysed by aspartyl-tRNA(Asn)/glutamyl-tRNA(Gln) amidotransferase subunit A: AM586_04800; aspartyl-tRNA(Asn)/glutamyl-tRNA(Gln) amidotransferase subunit B: gatB (AM586_04795); aspartyl-tRNA(Asn)/glutamyl-tRNA(Gln) amidotransferase subunit C: AM586_04805.
* L-Cysteine => L-Cysteinyl-tRNA(Cys). ATP + L-Cysteine + tRNA(Cys) <=> AMP + Diphosphate + L-Cysteinyl-tRNA(Cys) (R03650, EC 6.1.1.16). Catalysed by cysteinyl-tRNA synthetase: AM586_11120.
* L-Glutamine => Glutaminyl-tRNA. ATP + L-Glutamine + tRNA(Gln) <=> AMP + Diphosphate + Glutaminyl-tRNA (R03652, EC 6.1.1.18). Catalysed by glutaminyl-tRNA synthetase: AM586_07515.
* Glutaminyl-tRNA => L-Glutamyl-tRNA(Gln). Glutaminyl-tRNA + L-Glutamate + Orthophosphate + ADP <=> L-Glutamyl-tRNA(Gln) + L-Glutamine + ATP + H2O (R03905, EC 6.3.5.7). Catalysed by aspartyl-tRNA(Asn)/glutamyl-tRNA(Gln) amidotransferase subunit A: AM586_04800; aspartyl-tRNA(Asn)/glutamyl-tRNA(Gln) amidotransferase subunit B: gatB; aspartyl-tRNA(Asn)/glutamyl-tRNA(Gln) amidotransferase subunit C: AM586_04805.
* Glycine => Glycyl-tRNA(Gly). ATP + Glycine + tRNA(Gly) <=> AMP + Diphosphate + Glycyl-tRNA(Gly) (R03654, EC 6.1.1.14). Catalysed by glycyl-tRNA synthetase alpha chain: AM586_24210; glycyl-tRNA synthetase beta chain: AM586_24215.
* L-Histidine => L-Histidyl-tRNA(His). ATP + L-Histidine + tRNA(His) <=> AMP + Diphosphate + L-Histidyl-tRNA(His) (R03655, EC 6.1.1.21). Catalysed by histidyl-tRNA synthetase: AM586_20480.
* L-Isoleucine => L-Isoleucyl-tRNA(Ile). ATP + L-Isoleucine + tRNA(Ile) <=> AMP + Diphosphate + L-Isoleucyl-tRNA(Ile) (R03656, EC 6.1.1.5). Catalysed by isoleucyl-tRNA synthetase: AM586_22650.
* L-Leucine => L-Leucyl-tRNA. ATP + L-Leucine + tRNA(Leu) <=> AMP + Diphosphate + L-Leucyl-tRNA (R03657, EC 6.1.1.4). Catalysed by leucyl-tRNA synthetase: leuS (AM586_25885).
* L-Lysine => L-Lysyl-tRNA. ATP + L-Lysine + tRNA(Lys) <=> AMP + Diphosphate + L-Lysyl-tRNA (R03658, EC 6.1.1.6). Catalysed by lysyl-tRNA synthetase, class II: AM586_13565.
* L-Methionine => L-Methionyl-tRNA. ATP + L-Methionine + tRNA(Met) <=> AMP + Diphosphate + L-Methionyl-tRNA (R03659, EC 6.1.1.10). Catalysed by methionyl-tRNA synthetase: AM586_19190.
* L-Methionyl-tRNA + 10-Formyltetrahydrofolate <=> Tetrahydrofolate + N-Formylmethionyl-tRNA (R03940, EC 2.1.2.9). Catalysed by methionyl-tRNA formyltransferase: AM586_21045, AM586_04940.
* L-Phenylalanine => L-Phenylalanyl-tRNA(Phe). ATP + L-Phenylalanine + tRNA(Phe) <=> AMP + Diphosphate + L-Phenylalanyl-tRNA(Phe) (R03660, EC 6.1.1.20). Catalysed by phenylalanyl-tRNA synthetase alpha chain: AM586_17760; phenylalanyl-tRNA synthetase beta chain: AM586_17755.
* L-Proline => L-Prolyl-tRNA(Pro). ATP + L-Proline + tRNA(Pro) <=> AMP + Diphosphate + L-Prolyl-tRNA(Pro) (R03661, EC 6.1.1.15). Catalysed by prolyl-tRNA synthetase: AM586_24555.
* L-Serine => L-Seryl-tRNA(Ser). ATP + L-Serine + tRNA(Ser) <=> AMP + Diphosphate + L-Seryl-tRNA(Ser) (R03662, EC 6.1.1.11). Catalysed by seryl-tRNA synthetase: AM586_10415.
* L-Threonine => L-Threonyl-tRNA(Thr). ATP + L-Threonine + tRNA(Thr) <=> AMP + Diphosphate + L-Threonyl-tRNA(Thr) (R03663, EC 6.1.1.3). Catalysed by threonyl-tRNA synthetase: AM586_17780.
* L-Tryptophan => L-Tryptophanyl-tRNA(Trp). ATP + L-Tryptophan + tRNA(Trp) <=> AMP + Diphosphate + L-Tryptophanyl-tRNA(Trp) (R03664, EC 6.1.1.2). Catalysed by tryptophanyl-tRNA synthetase: AM586_07635, AM586_21445.
* L-Valine => L-Valyl-tRNA(Val). ATP + L-Valine + tRNA(Val) <=> AMP + Diphosphate + L-Valyl-tRNA(Val) (R03665, EC 6.1.1.9). Catalysed by valyl-tRNA synthetase: AM586_05155.
* L-Aspartate => L-Aspartyl-tRNA(Asp). tRNA(Asp) + L-Aspartate + ATP <=> L-Aspartyl-tRNA(Asp) + Diphosphate + AMP (R05577, EC 6.1.1.12). Catalysed by aspartyl-tRNA synthetase: AM586_03670.
* L-Glutamate => L-Glutamyl-tRNA(Glu). tRNA(Glu) + L-Glutamate + ATP <=> L-Glutamyl-tRNA(Glu) + Diphosphate + AMP (R05578, EC 6.1.1.17). Catalysed by glutamyl-tRNA synthetase: AM586_19170.
* L-Serine => L-Seryl-tRNA(Sec). ATP + L-Serine + tRNA(Sec) <=> AMP + Diphosphate + L-Seryl-tRNA(Sec) (R08218, EC 6.1.1.11). Catalysed by seryl-tRNA synthetase: AM586_10415.

## Other genes on the map
* AM586_04475: tRNA-Ala [K14218]
* AM586_26645: tRNA-Ala [K14218]
* AM586_26545: tRNA-Ala [K14218]
* AM586_04575: tRNA-Ala [K14218]
* AM586_04665: tRNA-Ala [K14218]
* AM586_26615: tRNA-Ala [K14218]
* AM586_04610: tRNA-Ala [K14218]
* AM586_19140: tRNA-Ala [K14218]
* AM586_19165: tRNA-Ala [K14218]
* AM586_19155: tRNA-Ala [K14218]
* AM586_12040: tRNA-Arg [K14219]
* AM586_12050: tRNA-Arg [K14219]
* AM586_12055: tRNA-Arg [K14219]
* AM586_12045: tRNA-Arg [K14219]
* AM586_10785: tRNA-Arg [K14219]
* AM586_01640: tRNA-Arg [K14219]
* AM586_08565: tRNA-Arg [K14219]
* AM586_20330: tRNA-Asn [K14220]
* AM586_20365: tRNA-Asn [K14220]
* AM586_20360: tRNA-Asn [K14220]
* AM586_20340: tRNA-Asn [K14220]
* AM586_00260: tRNA-Asp [K14221]
* AM586_01310: tRNA-Asp [K14221]
* AM586_14430: tRNA-Asp [K14221]
* AM586_14435: tRNA-Asp [K14221]
* AM586_18505: tRNA-Cys [K14222]
* AM586_18825: tRNA-Cys [K14222]
* AM586_03020: tRNA-Gln [K14223]
* AM586_19135: tRNA-Glu [K14224]
* AM586_19160: tRNA-Glu [K14224]
* AM586_19145: tRNA-Glu [K14224]
* AM586_19150: tRNA-Glu [K14224]
* AM586_02350: tRNA-Gly [K14225]
* AM586_25805: tRNA-Gly [K14225]
* AM586_18835: tRNA-Gly [K14225]
* AM586_18840: tRNA-Gly [K14225]
* AM586_18845: tRNA-Gly [K14225]
* AM586_18850: tRNA-Gly [K14225]
* AM586_18830: tRNA-Gly [K14225]
* AM586_07020: tRNA-His [K14226]
* AM586_04570: tRNA-Ile [K14227]
* AM586_26550: tRNA-Ile [K14227]
* AM586_04660: tRNA-Ile [K14227]
* AM586_26620: tRNA-Ile [K14227]
* AM586_26650: tRNA-Ile [K14227]
* AM586_04605: tRNA-Ile [K14227]
* AM586_04470: tRNA-Ile [K14227]
* AM586_14400: tRNA-Leu [K14228]
* AM586_25080: tRNA-Leu [K14228]
* AM586_11045: tRNA-Leu [K14228]
* AM586_11060: tRNA-Leu [K14228]
* AM586_11055: tRNA-Leu [K14228]
* AM586_11050: tRNA-Leu [K14228]
* AM586_19915: tRNA-Leu [K14228]
* AM586_27815: tRNA-Leu [K14228]
* AM586_09315: tRNA-Lys [K14229]
* AM586_22910: tRNA-Lys [K14229]
* AM586_22895: tRNA-Lys [K14229]
* AM586_22940: tRNA-Lys [K14229]
* AM586_22695: tRNA-Met [K14230]
* AM586_24070: tRNA-Met [K14230]
* AM586_24075: tRNA-Met [K14230]
* AM586_19070: tRNA-Met [K14230]
* AM586_23905: tRNA-Met [K14230]
* AM586_04260: tRNA-Phe [K14231]
* AM586_04370: tRNA-Phe [K14231]
* AM586_10780: tRNA-Pro [K14232]
* AM586_20955: tRNA-Pro [K14232]
* AM586_06370: tRNA-Pro [K14232]
* AM586_06375: tRNA-Pro [K14232]
* AM586_00820: tRNA-Pro [K14232]
* AM586_07060: tRNA-Ser [K14233]
* AM586_11145: tRNA-Ser [K14233]
* AM586_09515: tRNA-Ser [K14233]
* AM586_10420: tRNA-Ser [K14233]
* AM586_10435: tRNA-Ser [K14233]
* AM586_01960: tRNA-Thr [K14234]
* AM586_01315: tRNA-Thr [K14234]
* AM586_02355: tRNA-Thr [K14234]
* AM586_23540: tRNA-Thr [K14234]
* AM586_02365: tRNA-Trp [K14235]
* AM586_02345: tRNA-Tyr [K14236]
* AM586_00255: tRNA-Val [K14237]
* AM586_13860: tRNA-Val [K14237]
* AM586_17785: tRNA-Val [K14237]
* AM586_02690: tRNA-Val [K14237]
